Tryptophan metabolism - Dendronephthya gigantea (soft corals)
KEGG pathway dgt00380
Organism: Dendronephthya gigantea (soft corals) (Eukaryotes > Animals > other Eumetazoa > Cnidarians)
Derived from the reference map by orthology, which does not show that the pathway is active here.
Class: Metabolism > Amino acid metabolism

Tryptophan metabolism, tryptophan => kynurenine => 2-aminomuconate (module M00038, partly present):
1. L-Tryptophan => L-Formylkynurenine. L-Tryptophan + Oxygen <=> L-Formylkynurenine (R00678, EC 1.13.11.11, 1.13.11.52). Catalysed by tryptophan 2,3-dioxygenase: 114521336; indoleamine 2,3-dioxygenase: 114538136, 114539262, 114539439, 114544431.
2. L-Formylkynurenine => L-Kynurenine. L-Formylkynurenine + H2O <=> Formate + L-Kynurenine (R01959, EC 3.5.1.9). Catalysed by arylformamidase: 114519045.
3. L-Kynurenine => 3-Hydroxy-L-kynurenine. L-Kynurenine + Oxygen + NADPH + H+ <=> 3-Hydroxy-L-kynurenine + NADP+ + H2O (R01960, EC 1.14.13.9). Catalysed by kynurenine 3-monooxygenase: 114517663.
4. 3-Hydroxy-L-kynurenine => 3-Hydroxyanthranilate. Reaction R02668. No gene is listed for this step.
5. 3-Hydroxyanthranilate => 2-Amino-3-carboxymuconate semialdehyde. 3-Hydroxyanthranilate + Oxygen <=> 2-Amino-3-carboxymuconate semialdehyde (R02665, EC 1.13.11.6). Catalysed by 3-hydroxyanthranilate 3,4-dioxygenase: 114532460.
6. 2-Amino-3-carboxymuconate semialdehyde => 2-Aminomuconate semialdehyde. 2-Amino-3-carboxymuconate semialdehyde <=> 2-Aminomuconate semialdehyde + CO2 (R04323, EC 4.1.1.45). Catalysed by aminocarboxymuconate-semialdehyde decarboxylase: 114518136.
7. 2-Aminomuconate semialdehyde => 2-Aminomuconate. 2-Aminomuconate semialdehyde + NAD+ + H2O <=> 2-Aminomuconate + H+ + NADH (R03889, EC 1.2.1.32). Catalysed by aminomuconate-semialdehyde dehydrogenase: 114526895.

Further reactions:
* N-Acetylserotonin => Melatonin. S-Adenosyl-L-methionine + N-Acetylserotonin <=> S-Adenosyl-L-homocysteine + Melatonin (R03130, EC 2.1.1.4). Catalysed by acetylserotonin O-methyltransferase: 114520633, 114533355, 114533363.
* 3-Hydroxyanthranilate => Cinnavalininate. 2 3-Hydroxyanthranilate + 4 Oxygen <=> Cinnavalininate + 2 Superoxide + 2 Hydrogen peroxide + 2 H+ (R02670, EC 1.11.1.6). Catalysed by catalase: 114530928.
* Indole-3-acetaldehyde => Indole-3-acetate. Indole-3-acetaldehyde + NAD+ + H2O <=> Indole-3-acetate + NADH + H+ (R02678, EC 1.2.1.3). Catalysed by aldehyde dehydrogenase (NAD+): 114521378, 114521496, 114523193, 114530915; aldehyde dehydrogenase family 9 member A1: 114518896; aldehyde dehydrogenase family 7 member A1: 114529315, 114541012.
* (Indol-3-yl)acetamide => Indole-3-acetate. (Indol-3-yl)acetamide + H2O <=> Indole-3-acetate + Ammonia (R03096, EC 3.5.1.4). Catalysed by amidase: 114526244, 114526245, 114526246.
* Formylanthranilate => Anthranilate. Formylanthranilate + H2O <=> Formate + Anthranilate (R00988, EC 3.5.1.9). Catalysed by arylformamidase: 114519045.
* L-Kynurenine => 4-(2-Aminophenyl)-2,4-dioxobutanoate. L-Kynurenine + 2-Oxoglutarate <=> 4-(2-Aminophenyl)-2,4-dioxobutanoate + L-Glutamate (R01956, EC 2.6.1.7). Catalysed by kynurenine---oxoglutarate transaminase / cysteine-S-conjugate beta-lyase / glutamine---phenylpyruvate transaminase: 114518840.
* 3-Hydroxy-L-kynurenine => 4-(2-Amino-3-hydroxyphenyl)-2,4-dioxobutanoate. 3-Hydroxy-L-kynurenine + 2-Oxoglutarate <=> 4-(2-Amino-3-hydroxyphenyl)-2,4-dioxobutanoate + L-Glutamate (R04171, EC 2.6.1.7). Catalysed by kynurenine---oxoglutarate transaminase / cysteine-S-conjugate beta-lyase / glutamine---phenylpyruvate transaminase: 114518840.
* 3-Hydroxykynurenamine => 4,8-Dihydroxyquinoline. 3-Hydroxykynurenamine + Oxygen <=> 4,8-Dihydroxyquinoline + Ammonia + Hydrogen peroxide (R04907, EC 1.4.3.4). Catalysed by monoamine oxidase: 114524746, 114524747, 114524749, 114529174, 114543544.
* 2-Oxoadipate => Glutaryl-CoA. 2-Oxoadipate + CoA + NAD+ <=> Glutaryl-CoA + CO2 + NADH + H+ (R01933, EC 1.2.1.-). Catalysed by dihydrolipoyl dehydrogenase: 114521513; 2-oxoglutarate dehydrogenase E2 component (dihydrolipoamide succinyltransferase): 114522169; 2-oxoadipate dehydrogenase E1 component: 114520034.
* Glutaryl-CoA => Crotonoyl-CoA. Glutaryl-CoA + Electron-transferring flavoprotein <=> Crotonoyl-CoA + Reduced electron-transferring flavoprotein + CO2 (R02488, EC 1.3.8.6). Catalysed by glutaryl-CoA dehydrogenase: 114526343.
* Crotonoyl-CoA => (S)-3-Hydroxybutanoyl-CoA. (S)-3-Hydroxybutanoyl-CoA <=> Crotonoyl-CoA + H2O (R03026, EC 4.2.1.17). Catalysed by enoyl-CoA hydratase: 114530725; enoyl-CoA hydratase / long-chain 3-hydroxyacyl-CoA dehydrogenase: 114535097.
* Acetoacetyl-CoA => Acetyl-CoA. 2 Acetyl-CoA <=> CoA + Acetoacetyl-CoA (R00238, EC 2.3.1.9). Catalysed by acetyl-CoA C-acetyltransferase: 114533847, 114537534.
* 5-Hydroxy-L-tryptophan => 5-Hydroxy-N-formylkynurenine. 5-Hydroxy-L-tryptophan + Oxygen <=> 5-Hydroxy-N-formylkynurenine (R02702, EC 1.13.11.52). Catalysed by indoleamine 2,3-dioxygenase: 114538136, 114539262, 114539439, 114544431.
* 5-Hydroxy-N-formylkynurenine => 5-Hydroxykynurenine. 5-Hydroxy-N-formylkynurenine + H2O <=> 5-Hydroxykynurenine + Formate (R04911, EC 3.5.1.9). Catalysed by arylformamidase: 114519045.
* 5-Hydroxykynurenamine => 4,6-Dihydroxyquinoline. 5-Hydroxykynurenamine + H2O + Oxygen <=> 4,6-Dihydroxyquinoline + Ammonia + Hydrogen peroxide + H2O (R04908, EC 1.4.3.4). Catalysed by monoamine oxidase: 114524746, 114524747, 114524749, 114529174, 114543544.
* Serotonin => 5-Hydroxyindoleacetaldehyde. Serotonin + H2O + Oxygen <=> 5-Hydroxyindoleacetaldehyde + Ammonia + Hydrogen peroxide (R02908, EC 1.4.3.4). Catalysed by monoamine oxidase: 114524746, 114524747, 114524749, 114529174, 114543544.
* 5-Hydroxyindoleacetaldehyde => 5-Hydroxyindoleacetate. 5-Hydroxyindoleacetaldehyde + NAD+ + H2O <=> 5-Hydroxyindoleacetate + H+ + NADH (R04903, EC 1.2.1.3). Catalysed by aldehyde dehydrogenase (NAD+): 114521378, 114521496, 114523193, 114530915; aldehyde dehydrogenase family 9 member A1: 114518896; aldehyde dehydrogenase family 7 member A1: 114529315, 114541012.
* 5-Hydroxyindoleacetate => 5-Methoxyindoleacetate. S-Adenosyl-L-methionine + 5-Hydroxyindoleacetate <=> S-Adenosyl-L-homocysteine + 5-Methoxyindoleacetate (R04905, EC 2.1.1.4). Catalysed by acetylserotonin O-methyltransferase: 114520633, 114533355, 114533363.
* Serotonin => Formyl-5-hydroxykynurenamine. Serotonin + Oxygen <=> Formyl-5-hydroxykynurenamine (R02909, EC 1.13.11.52). Catalysed by indoleamine 2,3-dioxygenase: 114538136, 114539262, 114539439, 114544431.
* Melatonin => Formyl-N-acetyl-5-methoxykynurenamine. Melatonin + Oxygen <=> Formyl-N-acetyl-5-methoxykynurenamine (R03628, EC 1.13.11.52). Catalysed by indoleamine 2,3-dioxygenase: 114538136, 114539262, 114539439, 114544431.
* Tryptamine => Indole-3-acetaldehyde. Tryptamine + H2O + Oxygen <=> Indole-3-acetaldehyde + Ammonia + Hydrogen peroxide (R02173, EC 1.4.3.22, 1.4.3.4). Catalysed by monoamine oxidase: 114524746, 114524747, 114524749, 114529174, 114543544; diamine oxidase: 114527068, 114527069, 114527154, 114527237.
